Organism: Geothermobacter ehrlichii. Proteins placed by automatic annotation (unreviewed entries).

Sub-pathway: UDP-alpha-D-glucuronate from UDP-alpha-D-glucose
Step 1 of 1: UDP-glucose 6-dehydrogenase (EC 1.1.1.22). Genes: EDC39_11566 (A0A5D3WIP6)
  UDP-alpha-D-glucose + 2 NAD(+) + H2O = UDP-alpha-D-glucuronate + 2 NADH + 3 H(+) [RHEA:23596]

Pathway: UDP-alpha-D-glucuronate biosynthesis (nucleotide-sugar biosynthesis) in Geothermobacter ehrlichii.
